Fluorobenzoate degradation - Sphaerotilus sulfidivorans
KEGG pathway snn00364
Organism: Sphaerotilus sulfidivorans (Prokaryotes > Bacteria > Betaproteobacteria > Sphaerotilus)
Genes are placed on KEGG's reference pathway by orthology. The organism may not use every step.
Class: Metabolism > Xenobiotics biodegradation and metabolism

## Reactions
* 5-Fluoromuconolactone => 2-Maleylacetate. 5-Fluoromuconolactone + H2O <=> 2-Maleylacetate + Hydrofluoric acid (R08120, EC 3.1.1.45). Catalysed by carboxymethylenebutenolidase: EWH46_19530, EWH46_02085.
* 4-Fluoromuconolactone => 2-Maleylacetate. 4-Fluoromuconolactone + H2O <=> 2-Maleylacetate + Hydrofluoric acid (R08121, EC 3.1.1.45). Catalysed by carboxymethylenebutenolidase: EWH46_19530, EWH46_02085.
